Organism: Pinus taeda. Proteins placed by automatic annotation (unreviewed entries).

Other members. Genes: PAL1 (Q06ZR0), pal-1 (Q5EKE6)

Pathway: trans-cinnamate biosynthesis (phenylpropanoid metabolism) in Pinus taeda.
